A KEGG organism pathway
Organism: Natronomonas moolapensis (Prokaryotes > Archaea > Methanobacteriota > Natronomonas)
The steps and any description are KEGG's general ones. This genome's genes are matched to them by orthology.

## Reaction sequence 1
1. Propanoyl-CoA => (S)-Methylmalonyl-CoA. ATP + Propanoyl-CoA + HCO3- <=> ADP + Orthophosphate + (S)-Methylmalonyl-CoA (R01859, EC 6.4.1.3). Catalysed by acetyl-CoA/propionyl-CoA/long-chain acyl-CoA carboxylase, biotin carboxylase, biotin carboxyl carrier protein: pccA (Nmlp_3309); acetyl-CoA/propionyl-CoA carboxylase carboxyl transferase subunit: pccB (Nmlp_3307); acetyl-CoA/propionyl-CoA carboxylase, PccX subunit: Nmlp_3308.
2. (S)-Methylmalonyl-CoA <=> (R)-Methylmalonyl-CoA. (R)-Methylmalonyl-CoA <=> (S)-Methylmalonyl-CoA (R02765, EC 5.1.99.1). Catalysed by methylmalonyl-CoA/ethylmalonyl-CoA epimerase: mce (Nmlp_2070).
3. (R)-Methylmalonyl-CoA <=> Succinyl-CoA (R00833, EC 5.4.99.2). Catalysed by methylmalonyl-CoA mutase, N-terminal domain: mmcA2 (Nmlp_2071), mmcA1 (Nmlp_3131); methylmalonyl-CoA mutase, C-terminal domain: mmcB (Nmlp_2010).

## Further reactions
L-Leucine <=> 4-Methyl-2-oxopentanoate. L-Leucine + 2-Oxoglutarate <=> 4-Methyl-2-oxopentanoate + L-Glutamate (R01090, EC 2.6.1.42). Catalysed by branched-chain amino acid aminotransferase: pabC (Nmlp_1108), ilvE1 (Nmlp_1187).
Enzyme N6-(dihydrolipoyl)lysine => Enzyme N6-(lipoyl)lysine. Enzyme N6-(dihydrolipoyl)lysine + NAD+ <=> Enzyme N6-(lipoyl)lysine + NADH + H+ (R07618, EC 1.8.1.4). Catalysed by dihydrolipoyl dehydrogenase: lpdA1 (Nmlp_2291).
Acetyl-CoA <=> Acetoacetyl-CoA. 2 Acetyl-CoA <=> CoA + Acetoacetyl-CoA (R00238, EC 2.3.1.9). Catalysed by acetyl-CoA C-acetyltransferase: acaB1 (Nmlp_2716), acaB3 (Nmlp_3125), acaB2 (Nmlp_3314).
Acetyl-CoA + Acetoacetyl-CoA => (S)-3-Hydroxy-3-methylglutaryl-CoA. (S)-3-Hydroxy-3-methylglutaryl-CoA + CoA <=> Acetyl-CoA + H2O + Acetoacetyl-CoA (R01978, EC 2.3.3.10). Catalysed by hydroxymethylglutaryl-CoA synthase: hmgB (Nmlp_1619).
(S)-Methylmalonate semialdehyde => Methylmalonate. (S)-Methylmalonate semialdehyde + NAD+ + H2O <=> Methylmalonate + NADH + H+ (R03869, EC 1.2.1.3). Catalysed by aldehyde dehydrogenase (NAD+): aldH3 (Nmlp_1730).
L-Valine <=> 3-Methyl-2-oxobutanoic acid. L-Valine + 2-Oxoglutarate <=> 3-Methyl-2-oxobutanoic acid + L-Glutamate (R01214, EC 2.6.1.42). Catalysed by branched-chain amino acid aminotransferase: pabC, ilvE1.
2-Methyl-3-oxopropanoate => Propanoyl-CoA. 2-Methyl-3-oxopropanoate + CoA + NAD+ <=> Propanoyl-CoA + CO2 + NADH + H+ (R00922, EC 1.2.1.27). Catalysed by malonate-semialdehyde dehydrogenase (acetylating) / methylmalonate-semialdehyde dehydrogenase: mmsA (Nmlp_2084).
L-Isoleucine <=> (S)-3-Methyl-2-oxopentanoic acid. L-Isoleucine + 2-Oxoglutarate <=> (S)-3-Methyl-2-oxopentanoic acid + L-Glutamate (R02199, EC 2.6.1.42). Catalysed by branched-chain amino acid aminotransferase: pabC, ilvE1.

Name of this pathway: Valine, leucine and isoleucine degradation - Natronomonas moolapensis
KEGG pathway nmo00280
Class: Metabolism > Amino acid metabolism

## Modules complete in this genome
Propanoyl-CoA metabolism, propanoyl-CoA => succinyl-CoA (M00741)
